Pyrimidine metabolism - Pedobacter cryoconitis
KEGG pathway pcm00240
Organism: Pedobacter cryoconitis (Prokaryotes > Bacteria > Bacteroidota > Pedobacter)
Projected from a reference pathway through KEGG orthologs, so not all of it need apply to this organism.
Class: Metabolism > Nucleotide metabolism

## Pyrimidine ribonucleotide biosynthesis, UMP => UDP/UTP,CDP/CTP (module M00052, complete in this genome)
(1) UMP <=> UDP. ATP + UMP <=> ADP + UDP (R00158, EC 2.7.4.22). Catalysed by uridylate kinase: AY601_4010.
(2) UDP <=> UTP. ATP + UDP <=> ADP + UTP (R00156, EC 2.7.4.6). Catalysed by nucleoside-diphosphate kinase: AY601_3673.
(3) UTP => CTP. ATP + UTP + Ammonia <=> ADP + Orthophosphate + CTP (R00571, EC 6.3.4.2). Catalysed by CTP synthase: AY601_0637. Alternatively: ATP + UTP + L-Glutamine + H2O <=> ADP + Orthophosphate + CTP + L-Glutamate (R00573, EC 6.3.4.2). Catalysed by CTP synthase: AY601_0637.
(4) CTP <=> CDP. ATP + CDP <=> ADP + CTP (R00570, EC 2.7.4.6). Catalysed by nucleoside-diphosphate kinase: AY601_3673.

## Deoxyribonucleotide biosynthesis, ADP/GDP/CDP/UDP => dATP/dGTP/dCTP/dUTP (module M00053, complete in this genome)
(1) ADP => dADP. dADP + Thioredoxin disulfide + H2O <=> Thioredoxin + ADP (R02017, EC 1.17.4.1). Catalysed by ribonucleoside-diphosphate reductase alpha chain: AY601_1683, AY601_3554; ribonucleoside-diphosphate reductase beta chain: AY601_1682, AY601_3555.
(2) dADP => dATP. ATP + dADP <=> ADP + dATP (R01137, EC 2.7.4.6). Catalysed by nucleoside-diphosphate kinase: AY601_3673.
(3) New starting compound: GDP => dGDP. dGDP + Thioredoxin disulfide + H2O <=> GDP + Thioredoxin (R02019, EC 1.17.4.1). Catalysed by ribonucleoside-diphosphate reductase alpha chain: AY601_1683, AY601_3554; ribonucleoside-diphosphate reductase beta chain: AY601_1682, AY601_3555.
(4) dGDP => dGTP. ATP + dGDP <=> ADP + dGTP (R01857, EC 2.7.4.6). Catalysed by nucleoside-diphosphate kinase: AY601_3673.
(5) New starting compound: CDP => dCDP. dCDP + Thioredoxin disulfide + H2O <=> Thioredoxin + CDP (R02024, EC 1.17.4.1). Catalysed by ribonucleoside-diphosphate reductase alpha chain: AY601_1683, AY601_3554; ribonucleoside-diphosphate reductase beta chain: AY601_1682, AY601_3555.
(6) dCDP <=> dCTP. ATP + dCDP <=> ADP + dCTP (R02326, EC 2.7.4.6). Catalysed by nucleoside-diphosphate kinase: AY601_3673.
(7) New starting compound: UDP => dUDP. dUDP + Thioredoxin disulfide + H2O <=> Thioredoxin + UDP (R02018, EC 1.17.4.1). Catalysed by ribonucleoside-diphosphate reductase alpha chain: AY601_1683, AY601_3554; ribonucleoside-diphosphate reductase beta chain: AY601_1682, AY601_3555.
(8) dUDP <=> dUTP. ATP + dUDP <=> ADP + dUTP (R02331, EC 2.7.4.6). Catalysed by nucleoside-diphosphate kinase: AY601_3673.

## De novo pyrimidine biosynthesis, glutamine (+ PRPP) => UMP (module M00051, partly present)
(1) L-Glutamine => Carbamoyl phosphate. 2 ATP + L-Glutamine + HCO3- + H2O <=> 2 ADP + Orthophosphate + L-Glutamate + Carbamoyl phosphate (R00575, EC 6.3.5.5). Catalysed by carbamoyl-phosphate synthase large subunit: AY601_4000; carbamoyl-phosphate synthase small subunit: AY601_3543.
(2) Carbamoyl phosphate => N-Carbamoyl-L-aspartate. Carbamoyl phosphate + L-Aspartate <=> Orthophosphate + N-Carbamoyl-L-aspartate (R01397, EC 2.1.3.2). Catalysed by aspartate carbamoyltransferase catalytic subunit: AY601_3301.
(3) N-Carbamoyl-L-aspartate <=> (S)-Dihydroorotate. (S)-Dihydroorotate + H2O <=> N-Carbamoyl-L-aspartate (R01993, EC 3.5.2.3). Catalysed by dihydroorotase: AY601_0086, AY601_0130.
(4) (S)-Dihydroorotate <=> Orotate. (S)-Dihydroorotate + Quinone <=> Orotate + Hydroquinone (R01868, EC 1.3.5.2). Catalysed by dihydroorotate dehydrogenase: AY601_3238.
(5) Orotate + 5-Phospho-alpha-D-ribose 1-diphosphate <=> Orotidine 5'-phosphate. Orotidine 5'-phosphate + Diphosphate <=> Orotate + 5-Phospho-alpha-D-ribose 1-diphosphate (R01870, EC 2.4.2.10). Catalysed by orotate phosphoribosyltransferase: AY601_3020.
(6) Orotidine 5'-phosphate => UMP. Orotidine 5'-phosphate <=> UMP + CO2 (R00965, EC 4.1.1.23). Catalysed by orotidine-5'-phosphate decarboxylase: AY601_0257.

## Pyrimidine deoxyribonucleotide biosynthesis, UDP => dTTP (module M00938, partly present)
(1) UDP => dUDP. Reaction R02018 (AY601_1683, AY601_3554, AY601_1682, AY601_3555), as in step 7 of module M00053.
(2) dUDP <=> dUTP. Reaction R02331 (AY601_3673), as in step 8 of module M00053.
(3) dUTP => dUMP. dUTP + H2O <=> dUMP + Diphosphate (R02100, EC 3.6.1.23). Catalysed by dUTP diphosphatase: AY601_4591.
(4) dUMP => dTMP. dUMP + 5,10-Methylenetetrahydrofolate <=> Dihydrofolate + dTMP (R02101, EC 2.1.1.45). Catalysed by thymidylate synthase: AY601_3071.
(5) dTMP => dTDP. Reaction R02094. No gene is listed for this step.
(6) dTDP <=> dTTP. ATP + dTDP <=> ADP + dTTP (R02093, EC 2.7.4.6). Catalysed by nucleoside-diphosphate kinase: AY601_3673.

## Further reactions
* 3-Oxopropanoate => 3-Hydroxypropanoate. 3-Hydroxypropanoate + NADP+ <=> 3-Oxopropanoate + NADPH + H+ (R09289, EC 1.1.1.-). Catalysed by 3-hydroxy acid dehydrogenase / malonic semialdehyde reductase: AY601_3376.
* Uracil => UMP. UMP + Diphosphate <=> Uracil + 5-Phospho-alpha-D-ribose 1-diphosphate (R00966, EC 2.4.2.9). Catalysed by uracil phosphoribosyltransferase: AY601_4493; pyrimidine operon attenuation protein / uracil phosphoribosyltransferase: AY601_3300, AY601_5073.
* UMP => Uridine. UMP + H2O <=> Uridine + Orthophosphate (R00963, EC 3.1.3.5). Catalysed by 5'-nucleotidase: AY601_1326, AY601_2697, AY601_3263; 5'/3'-nucleotidase: AY601_4882.
* Uridine => UMP. ATP + Uridine <=> ADP + UMP (R00964, EC 2.7.1.48). Catalysed by uridine kinase: AY601_0376.
* Uridine => UMP. UTP + Uridine <=> UDP + UMP (R00967). Catalysed by uridine kinase: AY601_0376.
* Uridine => UMP. GTP + Uridine <=> GDP + UMP (R00968, EC 2.7.1.48). Catalysed by uridine kinase: AY601_0376.
* Uridine => UMP. ITP + Uridine <=> IDP + UMP (R00970). Catalysed by uridine kinase: AY601_0376.
* Uridine <=> Uracil. Uridine + Orthophosphate <=> Uracil + alpha-D-Ribose 1-phosphate (R01876, EC 2.4.2.2, 2.4.2.3). Catalysed by uridine phosphorylase: AY601_1418; purine/pyrimidine-nucleoside phosphorylase: AY601_1715.
* Uridine => UMP. dGTP + Uridine <=> dGDP + UMP (R01880). Catalysed by uridine kinase: AY601_0376.
* Uridine => UMP. dTTP + Uridine <=> dTDP + UMP (R02097). Catalysed by uridine kinase: AY601_0376.
* Uridine => UMP. dCTP + Uridine <=> dCDP + UMP (R02327). Catalysed by uridine kinase: AY601_0376.
* Uridine => UMP. dUTP + Uridine <=> dUDP + UMP (R02332). Catalysed by uridine kinase: AY601_0376.
* dUMP => Deoxyuridine. dUMP + H2O <=> Deoxyuridine + Orthophosphate (R02102, EC 3.1.3.5). Catalysed by 5'-nucleotidase: AY601_1326, AY601_2697, AY601_3263; 5'/3'-nucleotidase: AY601_4882.
* Deoxyuridine => dUMP. ATP + Deoxyuridine <=> ADP + dUMP (R02099, EC 2.7.1.21). Catalysed by thymidine kinase: AY601_3463.
* Deoxyuridine <=> Uracil. Deoxyuridine + Orthophosphate <=> Uracil + 2-Deoxy-D-ribose 1-phosphate (R02484, EC 2.4.2.3). Catalysed by uridine phosphorylase: AY601_1418.
* dTMP => Thymidine. dTMP + H2O <=> Thymidine + Orthophosphate (R01569, EC 3.1.3.5). Catalysed by 5'-nucleotidase: AY601_1326, AY601_2697, AY601_3263; 5'/3'-nucleotidase: AY601_4882.
* Thymidine => dTMP. ATP + Thymidine <=> ADP + dTMP (R01567, EC 2.7.1.21). Catalysed by thymidine kinase: AY601_3463.
* Thymidine <=> Thymine + 2-Deoxy-D-ribose 1-phosphate. Thymidine + Orthophosphate <=> Thymine + 2-Deoxy-D-ribose 1-phosphate (R01570, EC 2.4.2.2). Catalysed by purine/pyrimidine-nucleoside phosphorylase: AY601_1715.
* dTTP => dTMP. dTTP + H2O <=> dTMP + Diphosphate (R11323, EC 3.6.1.-). Catalysed by nucleoside triphosphate pyrophosphatase: AY601_0106.
* UTP => UMP. UTP + H2O <=> UMP + Diphosphate (R00662, EC 3.6.1.-). Catalysed by nucleoside triphosphate pyrophosphatase: AY601_0106.
* CTP => CMP. CTP + H2O <=> CMP + Diphosphate (R00515, EC 3.6.1.-). Catalysed by nucleoside triphosphate pyrophosphatase: AY601_0106.
* Cytosine <=> Cytidine. Cytidine + Orthophosphate <=> Cytosine + alpha-D-Ribose 1-phosphate (R02296, EC 2.4.2.2). Catalysed by purine/pyrimidine-nucleoside phosphorylase: AY601_1715.
* Cytidine => CMP. ATP + Cytidine <=> ADP + CMP (R00513, EC 2.7.1.48). Catalysed by uridine kinase: AY601_0376.
* CMP => Cytidine. CMP + H2O <=> Cytidine + Orthophosphate (R00511, EC 3.1.3.5). Catalysed by 5'-nucleotidase: AY601_1326, AY601_2697, AY601_3263; 5'/3'-nucleotidase: AY601_4882.
* Cytidine => CMP. UTP + Cytidine <=> UDP + CMP (R00516). Catalysed by uridine kinase: AY601_0376.
* CMP <=> CDP. ATP + CMP <=> ADP + CDP (R00512, EC 2.7.4.25). Catalysed by CMP/dCMP kinase: AY601_3297.
* dCMP => dUMP. dCMP + H2O <=> dUMP + Ammonia (R01663, EC 3.5.4.12). Catalysed by dCMP deaminase: AY601_3358.
* dCMP => Deoxycytidine. dCMP + H2O <=> Deoxycytidine + Orthophosphate (R01664, EC 3.1.3.5). Catalysed by 5'-nucleotidase: AY601_1326, AY601_2697, AY601_3263; 5'/3'-nucleotidase: AY601_4882.
* Deoxycytidine => dCMP. ATP + Deoxycytidine <=> ADP + dCMP (R01666, EC 2.7.1.74). Catalysed by deoxyadenosine/deoxycytidine kinase: AY601_0640.
* dCMP <=> dCDP. ATP + dCMP <=> ADP + dCDP (R01665, EC 2.7.4.25). Catalysed by CMP/dCMP kinase: AY601_3297.
* 2'-Deoxy-5-hydroxymethylcytidine-5'-diphosphate => 2'-Deoxy-5-hydroxymethylcytidine-5'-triphosphate. 2'-Deoxy-5-hydroxymethylcytidine-5'-diphosphate + ATP <=> 2'-Deoxy-5-hydroxymethylcytidine-5'-triphosphate + ADP (R00139, EC 2.7.4.6). Catalysed by nucleoside-diphosphate kinase: AY601_3673.
* Deoxycytidine => Deoxyuridine. Deoxycytidine + H2O <=> Deoxyuridine + Ammonia (R02485, EC 3.5.4.5). Catalysed by cytidine deaminase: AY601_4975.
* dCTP => dUTP. dCTP + H2O <=> dUTP + Ammonia (R02325, EC 3.5.4.13). Catalysed by dCTP deaminase: AY601_3894.
* Cytidine => CMP. GTP + Cytidine <=> GDP + CMP (R00517, EC 2.7.1.48). Catalysed by uridine kinase: AY601_0376.
* Cytidine => CMP. dATP + Cytidine <=> dADP + CMP (R01548). Catalysed by uridine kinase: AY601_0376.
* Cytidine => Uridine. Cytidine + H2O <=> Uridine + Ammonia (R01878, EC 3.5.4.5). Catalysed by cytidine deaminase: AY601_4975.
* Cytidine => CMP. dGTP + Cytidine <=> dGDP + CMP (R02091). Catalysed by uridine kinase: AY601_0376.
* Cytidine => CMP. dCTP + Cytidine <=> dCDP + CMP (R02371). Catalysed by uridine kinase: AY601_0376.
* Cytidine => CMP. dUTP + Cytidine <=> dUDP + CMP (R02372). Catalysed by uridine kinase: AY601_0376.
* 3'-UMP => Uridine. 3'-UMP + H2O <=> Uridine + Orthophosphate (R01877, EC 3.1.3.6). Catalysed by 5'/3'-nucleotidase: AY601_4882.
* 3'-CMP => Cytidine. 3'-CMP + H2O <=> Cytidine + Orthophosphate (R02370, EC 3.1.3.6). Catalysed by 5'/3'-nucleotidase: AY601_4882.

## Compounds on the reference map, across all species
UDP; DNA; RNA; CMP; CTP; L-Glutamine; UTP; Urea; beta-Alanine; UMP; Uracil; CDP; 5-Phospho-alpha-D-ribose 1-diphosphate; Carbamoyl phosphate; Thymine; Thymidine; 3-Oxopropanoate; dCMP; Orotate; Uridine; (S)-Dihydroorotate; dTDP; dTMP; dUMP; Cytosine; Malonate; 5,6-Dihydrouracil; N-Carbamoyl-L-aspartate; dCTP; dTTP; dUTP; Cytidine; Deoxyuridine; 2-Deoxy-D-ribose 1-phosphate; dCDP; Barbiturate; Deoxycytidine; 3',5'-Cyclic CMP; 3-Hydroxypropanoate; Orotidine 5'-phosphate; Pseudouridine 5'-phosphate; (R)-3-Amino-2-methylpropanoate; dUDP; 3'-UMP; Carbamate; Pseudouridine; Methylmalonate; 2',3'-Cyclic CMP; 2',3'-Cyclic UMP; 5-Methylcytosine; 3-Ureidopropionate; 5-Hydroxymethyldeoxycytidylate; 5-Methylbarbiturate; 3'-CMP; P1,P4-Bis(5'-uridyl) tetraphosphate; 2'-Deoxy-5-hydroxymethylcytidine-5'-diphosphate; 2'-Deoxy-5-hydroxymethylcytidine-5'-triphosphate; 3-Oxo-3-ureidopropanoate; (Z)-3-Ureidoacrylate peracid; (Z)-3-Peroxyaminoacrylate; Aminoacrylate; Ureidoacrylate; 3-Oxo-3-ureidoisobutyrate; (R)-5,6-Dihydrothymine; (R)-3-Ureidoisobutyrate; 3',5'-Cyclic UMP

## Modules complete in this genome
* Pyrimidine ribonucleotide biosynthesis, UMP => UDP/UTP,CDP/CTP (M00052)
* Deoxyribonucleotide biosynthesis, ADP/GDP/CDP/UDP => dATP/dGTP/dCTP/dUTP (M00053)

## Related pathways
* Pentose phosphate pathway; Arginine biosynthesis; Alanine, aspartate and glutamate metabolism; Valine, leucine and isoleucine degradation; beta-Alanine metabolism
